FMN biosynthesis in Aestuariispira insulae

Class: Cofactor biosynthesis. Proteins placed by automatic annotation (unreviewed entries).

Sub-pathway: FMN from riboflavin (ATP route)
Step 1 of 1: riboflavin kinase (EC 2.7.1.26); FAD synthase (EC 2.7.7.2). Genes: DFP90_10735 (A0A3D9HGA5)
  riboflavin + ATP = FMN + ADP + H(+) [RHEA:14357]
  FMN + ATP + H(+) = FAD + diphosphate [RHEA:17237]
